# Cysteine and methionine metabolism - Moritella sp. 36
KEGG pathway moq00270
Organism: Moritella sp. 36 (Prokaryotes > Bacteria > other Gammaproteobacteria > Moritella)
Genes are placed on KEGG's reference pathway by orthology. The organism may not use every step.
Only part of this genome's gene assignments is listed here.
Class: Metabolism > Amino acid metabolism

[Methionine biosynthesis, aspartate => homoserine => methionine (module M00017, complete in this genome)]
1) L-Aspartate => 4-Phospho-L-aspartate. ATP + L-Aspartate <=> ADP + 4-Phospho-L-aspartate (R00480, EC 2.7.2.4). Catalysed by bifunctional aspartokinase / homoserine dehydrogenase 1: thrA (HWV03_18220).
2) 4-Phospho-L-aspartate => L-Aspartate 4-semialdehyde. L-Aspartate 4-semialdehyde + Orthophosphate + NADP+ <=> 4-Phospho-L-aspartate + NADPH + H+ (R02291, EC 1.2.1.11). Catalysed by aspartate-semialdehyde dehydrogenase: HWV03_06815.
3) L-Aspartate 4-semialdehyde <=> L-Homoserine. L-Homoserine + NAD+ <=> L-Aspartate 4-semialdehyde + NADH + H+ (R01773, EC 1.1.1.3). Catalysed by bifunctional aspartokinase / homoserine dehydrogenase 1: thrA. Alternatively: L-Homoserine + NADP+ <=> L-Aspartate 4-semialdehyde + NADPH + H+ (R01775, EC 1.1.1.3). Catalysed by bifunctional aspartokinase / homoserine dehydrogenase 1: thrA.
4) L-Homoserine <=> O-Succinyl-L-homoserine. Succinyl-CoA + L-Homoserine <=> CoA + O-Succinyl-L-homoserine (R01777, EC 2.3.1.46). Catalysed by homoserine O-succinyltransferase/O-acetyltransferase: metA (HWV03_01405).
5) O-Succinyl-L-homoserine => L-Cystathionine. O-Succinyl-L-homoserine + L-Cysteine <=> L-Cystathionine + Succinate (R03260, EC 2.5.1.48). Catalysed by cystathionine gamma-synthase: metB (HWV03_17355).
6) From the product of step 3: L-Homoserine => O-Phospho-L-homoserine. ATP + L-Homoserine <=> ADP + O-Phospho-L-homoserine (R01771, EC 2.7.1.39). Catalysed by homoserine kinase: thrB (HWV03_18215).
7) O-Phospho-L-homoserine => L-Cystathionine. Reaction R13363.
8) L-Cystathionine => L-Homocysteine. L-Cystathionine + H2O <=> L-Homocysteine + Ammonia + Pyruvate (R01286, EC 4.4.1.13). Catalysed by cysteine-S-conjugate beta-lyase: metC (HWV03_03860).
9) L-Homocysteine => L-Methionine. 5-Methyltetrahydrofolate + L-Homocysteine <=> Tetrahydrofolate + L-Methionine (R00946, EC 2.1.1.13). Catalysed by 5-methyltetrahydrofolate--homocysteine methyltransferase: metH (HWV03_01410). Alternatively: 5-Methyltetrahydropteroyltri-L-glutamate + L-Homocysteine <=> Tetrahydropteroyltri-L-glutamate + L-Methionine (R04405, EC 2.1.1.14). Catalysed by 5-methyltetrahydropteroyltriglutamate--homocysteine methyltransferase: metE (HWV03_14045).

[Cysteine biosynthesis, serine => cysteine (module M00021, complete in this genome)]
1) L-Serine <=> O-Acetyl-L-serine. L-Serine + Acetyl-CoA <=> O-Acetyl-L-serine + CoA (R00586, EC 2.3.1.30). Catalysed by serine O-acetyltransferase: cysE (HWV03_21345).
2) O-Acetyl-L-serine + Hydrogen sulfide => L-Cysteine. O-Acetyl-L-serine + Hydrogen sulfide <=> L-Cysteine + Acetate (R00897, EC 2.5.1.47). Catalysed by cysteine synthase: cysK (HWV03_16095).

[Further reactions]
- 5'-Methylthioadenosine => 5-Methylthio-D-ribose. 5'-Methylthioadenosine + H2O <=> Adenine + 5-Methylthio-D-ribose (R01401, EC 3.2.2.9). Catalysed by adenosylhomocysteine nucleosidase: mtnN (HWV03_04285).
- 5'-Methylthioadenosine => S-Methyl-5-thio-D-ribose 1-phosphate. 5'-Methylthioadenosine + Orthophosphate <=> Adenine + S-Methyl-5-thio-D-ribose 1-phosphate (R01402, EC 2.4.2.28). Catalysed by purine-nucleoside/S-methyl-5'-thioadenosine phosphorylase / adenosine deaminase: pgeF (HWV03_02395).
- 4-Methylthio-2-oxobutanoic acid => L-Methionine. 4-Methylthio-2-oxobutanoic acid + L-Glutamate <=> L-Methionine + 2-Oxoglutarate (R07396, EC 2.6.1.57). Catalysed by aromatic-amino-acid transaminase: HWV03_13965.
- S-Adenosyl-L-homocysteine => S-Ribosyl-L-homocysteine. S-Adenosyl-L-homocysteine + H2O <=> S-Ribosyl-L-homocysteine + Adenine (R00194, EC 3.2.2.9). Catalysed by adenosylhomocysteine nucleosidase: mtnN.
- S-Adenosyl-L-methionine => S-Adenosyl-L-homocysteine. S-Adenosyl-L-methionine + DNA cytosine <=> S-Adenosyl-L-homocysteine + 5-Methylcytosine in DNA (R04858, EC 2.1.1.37). Catalysed by DNA (cytosine-5)-methyltransferase 1: dcm (HWV03_14655).
- L-Homoserine => O-Acetyl-L-homoserine. Acetyl-CoA + L-Homoserine <=> CoA + O-Acetyl-L-homoserine (R01776, EC 2.3.1.31). Catalysed by homoserine O-succinyltransferase/O-acetyltransferase: metA.
- O-Acetyl-L-homoserine => L-Homocysteine. O-Acetyl-L-homoserine + Thiosulfate + Thioredoxin + H+ <=> L-Homocysteine + Sulfite + Thioredoxin disulfide + Acetate (R02026). Catalysed by cystathionine gamma-synthase: metB.
- O-Acetyl-L-homoserine => L-Cystathionine. O-Acetyl-L-homoserine + L-Cysteine <=> L-Cystathionine + Acetate (R03217, EC 2.5.1.48). Catalysed by cystathionine gamma-synthase: metB.
- O-Succinyl-L-homoserine => 2-Oxobutanoate. O-Succinyl-L-homoserine + H2O <=> 2-Oxobutanoate + Succinate + Ammonia (R00999, EC 2.5.1.48). Catalysed by cystathionine gamma-synthase: metB.
- 2-Oxobutanoate <=> (S)-2-Aminobutanoate. (S)-2-Aminobutanoate + 2-Oxoglutarate <=> 2-Oxobutanoate + L-Glutamate (R10991, EC 2.6.1.42). Catalysed by branched-chain amino acid aminotransferase: HWV03_00220.
- (S)-2-Aminobutanoate => gamma-L-Glutamyl-L-2-aminobutyrate. ATP + L-Glutamate + (S)-2-Aminobutanoate <=> ADP + Orthophosphate + gamma-L-Glutamyl-L-2-aminobutyrate (R10993, EC 6.3.2.2). Catalysed by glutamate---cysteine ligase: HWV03_19680.
- O-Succinyl-L-homoserine => L-Homocysteine. O-Succinyl-L-homoserine + Hydrogen sulfide <=> L-Homocysteine + Succinate (R01288, EC 2.5.1.48). Catalysed by cystathionine gamma-synthase: metB.
- L-Cysteine <=> Pyruvate. L-Cysteine + H2O <=> Hydrogen sulfide + Pyruvate + Ammonia (R00782, EC 4.4.1.13). Catalysed by cysteine-S-conjugate beta-lyase: metC.
- L-Cystine => Thiocysteine. L-Cystine + H2O <=> Pyruvate + Ammonia + Thiocysteine (R02408, EC 4.4.1.13). Catalysed by cysteine-S-conjugate beta-lyase: metC.
- O-Phospho-L-serine <=> 3-Phosphonooxypyruvate. O-Phospho-L-serine + 2-Oxoglutarate <=> 3-Phosphonooxypyruvate + L-Glutamate (R04173, EC 2.6.1.52). Catalysed by phosphoserine aminotransferase: HWV03_00495, serC (HWV03_09255).
- 3-Phosphonooxypyruvate <=> 3-Phospho-D-glycerate. 3-Phospho-D-glycerate + NAD+ <=> 3-Phosphonooxypyruvate + NADH + H+ (R01513, EC 1.1.1.95). Catalysed by D-3-phosphoglycerate dehydrogenase / 2-oxoglutarate reductase: serA (HWV03_18140).
- O-Phospho-L-serine => L-Cysteine. O-Phospho-L-serine + Hydrogen sulfide <=> L-Cysteine + Orthophosphate (R07274, EC 2.5.1.47). Catalysed by cysteine synthase: cysK.
- (2R)-3-Sulfolactate <=> 3-Sulfopyruvate. (2R)-3-Sulfolactate + NAD+ <=> 3-Sulfopyruvate + NADH + H+ (R07136, EC 1.1.1.37). Catalysed by malate dehydrogenase: mdh (HWV03_01845).

[Modules complete in this genome]
- Cysteine biosynthesis, serine => cysteine (M00021)
- Methionine biosynthesis, aspartate => homoserine => methionine (M00017)
